One subsystem of AGORA2 Eggerthella lenta MR1n12, a genome-scale metabolic model of Eggerthella lenta MR1n12, version 2.01: 11 reactions and 20 genes.

reaction | equation | compartment | EC | gene rule | PMID
adenylsuccinate lyase | N6-(1,2-Dicarboxyethyl)-AMP <=> AMP + Fumarate | cytosol | 4.3.2.2 | (Eggerthella_lenta_MR1n12.CDS.2493_CDS or Eggerthella_lenta_MR1n12.CDS.2493) or (Eggerthella_lenta_MR1n12.CDS.2493 or Eggerthella_lenta_MR1n12.CDS.2493_CDS) | -
adenylosuccinate lyase | (S)-2-[5-Amino-1-(5-phospho-D-ribosyl)imidazole-4-carboxamido]succinate <=> 5-Amino-1-(5-Phospho-D-ribosyl)imidazole-4-carboxamide + Fumarate | cytosol | 4.3.2.2 | (Eggerthella_lenta_MR1n12.CDS.2493 or Eggerthella_lenta_MR1n12.CDS.2493_CDS) or (Eggerthella_lenta_MR1n12.CDS.2493_CDS or Eggerthella_lenta_MR1n12.CDS.2493) | -
Phosphoribosylaminoimidazolecarboxamide Formyltransferase | 10-Formyltetrahydrofolate + 5-Amino-1-(5-Phospho-D-ribosyl)imidazole-4-carboxamide <=> 5-Formamido-1-(5-phospho-D-ribosyl)imidazole-4-carboxamide + 5,6,7,8-Tetrahydrofolate | cytosol | 2.1.2.3 | (Eggerthella_lenta_MR1n12.CDS.1544_CDS or Eggerthella_lenta_MR1n12.CDS.1544) and (Eggerthella_lenta_MR1n12.CDS.1544_CDS or Eggerthella_lenta_MR1n12.CDS.1544) | -
IMP Cyclohydrolase | H2O + IMP <=> 5-Formamido-1-(5-phospho-D-ribosyl)imidazole-4-carboxamide | cytosol | 2.1.2.3, 3.5.4.10 | (Eggerthella_lenta_MR1n12.CDS.1544_CDS or Eggerthella_lenta_MR1n12.CDS.1544) and (Eggerthella_lenta_MR1n12.CDS.1544 or Eggerthella_lenta_MR1n12.CDS.1544_CDS) | -
Glutamine Phosphoribosyldiphosphate Amidotransferase | L-glutamine + H2O + 5-Phospho-alpha-D-ribose 1-diphosphate => L-glutamate + Diphosphate + 5-Phospho-beta-D-ribosylamine | cytosol | 2.4.2.14 | Eggerthella_lenta_MR1n12.CDS.1539 or Eggerthella_lenta_MR1n12.CDS.3195_CDS or Eggerthella_lenta_MR1n12.CDS.3195 or Eggerthella_lenta_MR1n12.CDS.1539_CDS | -
phosphoribosylglycinamide synthetase | ATP + Glycine + 5-Phospho-beta-D-ribosylamine => ADP + N1-(5-Phospho-D-ribosyl)glycinamide + H+ + phosphate | cytosol | 6.3.4.13 | Eggerthella_lenta_MR1n12.CDS.2184_CDS or Eggerthella_lenta_MR1n12.CDS.2184 | -
phosphoribosylglycinamide formyltransferase, irreversible | 10-Formyltetrahydrofolate + N1-(5-Phospho-D-ribosyl)glycinamide => N2-Formyl-N1-(5-phospho-D-ribosyl)glycinamide + H+ + 5,6,7,8-Tetrahydrofolate | cytosol | 2.1.2.2 | (Eggerthella_lenta_MR1n12.CDS.1541_CDS or Eggerthella_lenta_MR1n12.CDS.1541) or (Eggerthella_lenta_MR1n12.CDS.1541 or Eggerthella_lenta_MR1n12.CDS.1541_CDS) | -
Phosphoribosylformylglycinamidine Synthase | ATP + N2-Formyl-N1-(5-phospho-D-ribosyl)glycinamide + L-glutamine + H2O => ADP + 2-(Formamido)-N1-(5-phospho-D-ribosyl)acetamidine + L-glutamate + H+ + phosphate | cytosol | 6.3.5.3 | unknown gene and (Eggerthella_lenta_MR1n12.CDS.2500 or Eggerthella_lenta_MR1n12.CDS.2500_CDS) and (Eggerthella_lenta_MR1n12.CDS.2500 or Eggerthella_lenta_MR1n12.CDS.2500_CDS) | -
phosphoribosylaminoimidazole synthase | ATP + 2-(Formamido)-N1-(5-phospho-D-ribosyl)acetamidine => ADP + 5-amino-1-(5-phospho-D-ribosyl)imidazole + 2 H+ + phosphate | cytosol | 6.3.3.1 | (Eggerthella_lenta_MR1n12.CDS.1540_CDS or Eggerthella_lenta_MR1n12.CDS.1540) or (Eggerthella_lenta_MR1n12.CDS.1540 or Eggerthella_lenta_MR1n12.CDS.1540_CDS) | -
Phosphoribosylaminoimidazole carboxylase | 5-amino-1-(5-phospho-D-ribosyl)imidazole + ATP + Bicarbonate => 5-amino-1-(5-phospho-D-ribosyl)imidazole-4-carboxylate + ADP + H+ + phosphate | cytosol | 4.1.1.21 | (Eggerthella_lenta_MR1n12.CDS.2202 or Eggerthella_lenta_MR1n12.CDS.2202_CDS) and unknown gene | -
phosphoribosylaminoimidazolesuccinocarboxamide synthase | 5-amino-1-(5-phospho-D-ribosyl)imidazole-4-carboxylate + L-aspartate + ATP => (S)-2-[5-Amino-1-(5-phospho-D-ribosyl)imidazole-4-carboxamido]succinate + ADP + H+ + phosphate | cytosol | 6.3.2.6 | (Eggerthella_lenta_MR1n12.CDS.2498_CDS or Eggerthella_lenta_MR1n12.CDS.2498) or (Eggerthella_lenta_MR1n12.CDS.1540 or Eggerthella_lenta_MR1n12.CDS.1540_CDS) | -

Genes: Eggerthella_lenta_MR1n12.CDS.2493_CDS, Eggerthella_lenta_MR1n12.CDS.2493, Eggerthella_lenta_MR1n12.CDS.1544_CDS, Eggerthella_lenta_MR1n12.CDS.1544, Eggerthella_lenta_MR1n12.CDS.2202, Eggerthella_lenta_MR1n12.CDS.2202_CDS, Eggerthella_lenta_MR1n12.CDS.1541_CDS, Eggerthella_lenta_MR1n12.CDS.1541, Eggerthella_lenta_MR1n12.CDS.1539, Eggerthella_lenta_MR1n12.CDS.3195_CDS, Eggerthella_lenta_MR1n12.CDS.3195, Eggerthella_lenta_MR1n12.CDS.1539_CDS, Eggerthella_lenta_MR1n12.CDS.2184_CDS, Eggerthella_lenta_MR1n12.CDS.2184, Eggerthella_lenta_MR1n12.CDS.1540_CDS, Eggerthella_lenta_MR1n12.CDS.1540, Eggerthella_lenta_MR1n12.CDS.2498_CDS, Eggerthella_lenta_MR1n12.CDS.2498, Eggerthella_lenta_MR1n12.CDS.2500, Eggerthella_lenta_MR1n12.CDS.2500_CDS

Subsystem: Purine synthesis